A KEGG organism pathway
Organism: Methylacidiphilum kamchatkense (Prokaryotes > Bacteria > Verrucomicrobiota > Methylacidiphilum)
Genes are placed on KEGG's reference pathway by orthology. The organism may not use every step.

## Genes
  kam1_1423: D-alanine-D-alanine ligase [K01921; EC 6.3.2.4]
  kam1_71: alanine racemase [K01775; EC 5.1.1.1]
  kam1_1430: UDP-N-acetylmuramoyl-tripeptide--D-alanyl-D-alanine ligase [K01929; EC 6.3.2.10]
  kam1_1429: phospho-N-acetylmuramoyl-pentapeptide-transferase [K01000; EC 2.7.8.13]
  kam1_1425: UDP-N-acetylglucosamine-N-acetylmuramylpentapeptide N-acetylglucosamine transferase [K02563; EC 2.4.1.227]

Name of this pathway: Vancomycin resistance - Methylacidiphilum kamchatkense
KEGG pathway mkc01502
Class: Human Diseases > Drug resistance: antimicrobial
